Aminoacyl-tRNA synthetases in Dokdonella koreensis DS-123

Genome GCF_001632775.1 (Gammaproteobacteria); 23 of 26 orthologous groups present.

- AlaS, Alanyl-tRNA synthetase (COG0013; EC 6.1.1.7): I596_RS10710 (WP_067647549.1, 878 aa)
  tRNA(Ala) + L-alanine + ATP = L-alanyl-tRNA(Ala) + AMP + diphosphate
- AsnS, Aspartyl/asparaginyl-tRNA synthetase (COG0017; EC 6.1.1.22): I596_RS07405 (WP_067645954.1, 469 aa)
  tRNA(Asn) + L-asparagine + ATP = L-asparaginyl-tRNA(Asn) + AMP + diphosphate + H(+)
- ArgS, Arginyl-tRNA synthetase (COG0018; EC 6.1.1.19): I596_RS16165 (WP_067650313.1, 561 aa)
  tRNA(Arg) + L-arginine + ATP = L-arginyl-tRNA(Arg) + AMP + diphosphate
- AspS, Aspartyl-tRNA synthetase (COG0173; EC 6.1.1.12): I596_RS13940 (WP_067652005.1, 589 aa)
  tRNA(Asp) + L-aspartate + ATP = L-aspartyl-tRNA(Asp) + AMP + diphosphate
- CysS, Cysteinyl-tRNA synthetase (COG0215; EC 6.1.1.16): I596_RS12030 (WP_067648210.1, 465 aa)
  tRNA(Cys) + L-cysteine + ATP = L-cysteinyl-tRNA(Cys) + AMP + diphosphate
- GatA, Asp-tRNAAsn/Glu-tRNAGln amidotransferase A subunit or related amidase (COG0154; EC 6.3.5.7): I596_RS13025 (WP_067648713.1, 474 aa)
  L-glutamyl-tRNA(Gln) + L-glutamine + ATP + H2O = L-glutaminyl-tRNA(Gln) + L-glutamate + ADP + phosphate + H(+)
- GatB, Asp-tRNAAsn/Glu-tRNAGln amidotransferase B subunit (COG0064): I596_RS13020 (WP_067648710.1, 480 aa)
- GatC, Asp-tRNAAsn/Glu-tRNAGln amidotransferase C subunit (COG0721): I596_RS13030 (WP_067648716.1, 95 aa)
- GlyS, Glycyl-tRNA synthetase beta subunit (COG0751; EC 6.1.1.14): I596_RS17360 (WP_067650866.1, 707 aa)
  tRNA(Gly) + glycine + ATP = glycyl-tRNA(Gly) + AMP + diphosphate
- GlyQ, Glycyl-tRNA synthetase alpha subunit (COG0752; EC 6.1.1.14): I596_RS17365 (WP_067650869.1, 300 aa)
  tRNA(Gly) + glycine + ATP = glycyl-tRNA(Gly) + AMP + diphosphate
- HisS, Histidyl-tRNA synthetase (COG0124; EC 6.1.1.21): I596_RS08805 (WP_190279028.1, 455 aa)
  tRNA(His) + L-histidine + ATP = L-histidyl-tRNA(His) + AMP + diphosphate + H(+)
- IleS, Isoleucyl-tRNA synthetase (COG0060; EC 6.1.1.5): I596_RS10885 (WP_067647645.1, 961 aa)
  tRNA(Ile) + L-isoleucine + ATP = L-isoleucyl-tRNA(Ile) + AMP + diphosphate
- LeuS, Leucyl-tRNA synthetase (COG0495; EC 6.1.1.4): I596_RS09315 (WP_067646843.1, 904 aa)
  tRNA(Leu) + L-leucine + ATP = L-leucyl-tRNA(Leu) + AMP + diphosphate
- LysU, Lysyl-tRNA synthetase (class II) (COG1190; EC 6.1.1.6): I596_RS07540 (WP_083965442.1, 521 aa)
  tRNA(Lys) + L-lysine + ATP = L-lysyl-tRNA(Lys) + AMP + diphosphate
- MetG, Methionyl-tRNA synthetase (COG0143; EC 6.1.1.10): I596_RS12965 (WP_067648681.1, 711 aa)
  tRNA(Met) + L-methionine + ATP = L-methionyl-tRNA(Met) + AMP + diphosphate
- PheS, Phenylalanyl-tRNA synthetase alpha subunit (COG0016; EC 6.1.1.20): I596_RS15020 (WP_067649710.1, 331 aa)
  tRNA(Phe) + L-phenylalanine + ATP = L-phenylalanyl-tRNA(Phe) + AMP + diphosphate + H(+)
- PheT, Phenylalanyl-tRNA synthetase beta subunit (COG0072; EC 6.1.1.20): I596_RS15015 (WP_067649707.1, 791 aa)
  tRNA(Phe) + L-phenylalanine + ATP = L-phenylalanyl-tRNA(Phe) + AMP + diphosphate + H(+)
- ProS, Prolyl-tRNA synthetase (COG0442; EC 6.1.1.15): I596_RS13755 (WP_067649086.1, 565 aa)
  tRNA(Pro) + L-proline + ATP = L-prolyl-tRNA(Pro) + AMP + diphosphate
- SerS, Seryl-tRNA synthetase (COG0172; EC 6.1.1.11): I596_RS08505 (WP_067646415.1, 425 aa)
  (1) tRNA(Ser) + L-serine + ATP = L-seryl-tRNA(Ser) + AMP + diphosphate + H(+). (2) tRNA(Sec) + L-serine + ATP = L-seryl-tRNA(Sec) + AMP + diphosphate + H(+)
- TrpS, Tryptophanyl-tRNA synthetase (COG0180; EC 6.1.1.2): I596_RS11205 (WP_067651823.1, 473 aa)
  tRNA(Trp) + L-tryptophan + ATP = L-tryptophyl-tRNA(Trp) + AMP + diphosphate + H(+)
- TyrS, Tyrosyl-tRNA synthetase (COG0162; EC 6.1.1.1): I596_RS17155 (WP_067650751.1, 403 aa)
  tRNA(Tyr) + L-tyrosine + ATP = L-tyrosyl-tRNA(Tyr) + AMP + diphosphate + H(+)
- ThrS, Threonyl-tRNA synthetase (COG0441; EC 6.1.1.3): I596_RS15040 (WP_067649722.1, 634 aa)
  tRNA(Thr) + L-threonine + ATP = L-threonyl-tRNA(Thr) + AMP + diphosphate + H(+)
- ValS, Valyl-tRNA synthetase (COG0525; EC 6.1.1.9): I596_RS15110 (WP_067649764.1, 986 aa)
  tRNA(Val) + L-valine + ATP = L-valyl-tRNA(Val) + AMP + diphosphate
Not found in this genome: GRS1 (COG0423), LysS (COG1384), SepRS (COG2024)
